Pathway: Naphthalene degradation - Methylocaldum marinum
KEGG pathway mmai00626
Organism: Methylocaldum marinum (Prokaryotes > Bacteria > other Gammaproteobacteria > Methylocaldum)
Genes are placed on KEGG's reference pathway by orthology. The organism may not use every step.
Class: Metabolism > Xenobiotics biodegradation and metabolism

[Reactions]
  1-Hydroxymethylnaphthalene => 1-Naphthaldehyde. 1-Hydroxymethylnaphthalene + NAD+ <=> 1-Naphthaldehyde + NADH + H+ (R06917, EC 1.1.1.1). Catalysed by alcohol dehydrogenase, propanol-preferring: sS8_0689.
  (2-Naphthyl)methanol => 2-Naphthaldehyde. (2-Naphthyl)methanol + NAD+ <=> 2-Naphthaldehyde + NADH + H+ (R06927, EC 1.1.1.1). Catalysed by alcohol dehydrogenase, propanol-preferring: sS8_0689.
